A KEGG organism pathway
Organism: Sinomonas puerhi (Prokaryotes > Bacteria > Actinomycetota > Sinomonas)
Projected from a reference pathway through KEGG orthologs, so not all of it need apply to this organism.

Genes
- AB5L97_16585: Ku protein [K10979]
- AB5L97_03255: ATP-dependent DNA ligase [K01971; EC 6.5.1.1]
- AB5L97_16610: ATP-dependent DNA ligase [K01971; EC 6.5.1.1]

This pathway is Non-homologous end-joining - Sinomonas puerhi.
KEGG pathway spue03450
Class: Genetic Information Processing > Replication and repair
